Carbohydrate-active enzymes of one genome, by CAZy family (locus or protein name [GenBank protein]).
Glycoside Hydrolases (GH) in 55 proteins; GlycosylTransferases (GT) in 30 proteins; Polysaccharide Lyases (PL) in 3 proteins; Carbohydrate Esterases (CE) in 3 proteins; Auxiliary Activitys (AA) in 2 proteins; Carbohydrate-Binding Modules (CBM) in 20 proteins

GH1 (1): VpaChn25_A0182 [ANZ11771.1]
GH2 (2): VpaChn25_A0353 [ANZ11941.1]; VpaChn25_2266 (EbgA) [ANZ10867.1]
GH3 (1): VpaChn25_0495 [ANZ09096.1]
GH4 (2): VpaChn25_2563 [ANZ11164.1]; VpaChn25_A1581 [ANZ13166.1]
GH5 (1): VpaChn25_2259 [ANZ10860.1]
GH8 (1): VpaChn25_0802 [ANZ09403.1]
GH9 (1): VpaChn25_2422 [ANZ11023.1]
GH13 (7): VpaChn25_A1506 (MalS) [ANZ13091.1]; VpaChn25_A0928 [ANZ12514.1]; VpaChn25_0009 (MalS) [ANZ08610.1]; VpaChn25_A1237 [ANZ12822.1]; VpaChn25_0669 [ANZ09270.1]; VpaChn25_A1482 [ANZ13067.1]; VpaChn25_A1529 [ANZ13114.1]
GH18 (1): VpaChn25_A0509 [ANZ12097.1]
GH18+CBM5 (1): VpaChn25_A0050 [ANZ11640.1]
GH19+CBM5 (1): VpaChn25_0566 [ANZ09167.1]
GH20 (2): VpaChn25_0751 [ANZ09352.1]; VpaChn25_2424 [ANZ11025.1]
GH23 (5): VpaChn25_A0261 [ANZ11849.1]; VpaChn25_0501 [ANZ09102.1]; VpaChn25_0506 [ANZ09107.1]; VpaChn25_2557 [ANZ11158.1]; VpaChn25_PA14 [ANZ13240.1]
GH23+CBM50+CBM50+CBM50 (1): VpaChn25_2162 [ANZ10763.1]
GH36 (1): VpaChn25_1172 [ANZ09773.1]
GH42 (1): VpaChn25_A1074 [ANZ12659.1]
GH53 (2): VpaChn25_A1075 [ANZ12660.1]; VpaChn25_A1081 [ANZ12666.1]
GH63 (1): VpaChn25_A0097 [ANZ11687.1]
GH73 (1): VpaChn25_0779 (FlgJ) [ANZ09380.1]
GH77 (1): VpaChn25_A1509 (MalQ) [ANZ13094.1]
GH92 (5): VpaChn25_A0299 [ANZ11887.1]; VpaChn25_A0300 [ANZ11888.1]; VpaChn25_A0298 [ANZ11886.1]; VpaChn25_A0301 [ANZ11889.1]; VpaChn25_A0297 [ANZ11885.1]
GH94 (1): VpaChn25_2425 [ANZ11026.1]
GH102 (1): VpaChn25_2233 (MltA) [ANZ10834.1]
GH103 (1): VpaChn25_0870 [ANZ09471.1]
GH108 (1): VpaChn25_0719 [ANZ09320.1]
GHnc (6): VpaChn25_2305 [ANZ10906.1]; VpaChn25_2472 [ANZ11073.1]; VpaChn25_0894 [ANZ09495.1]; VpaChn25_1510 [ANZ10111.1]; VpaChn25_1936 [ANZ10537.1]; VpaChn25_0678 [ANZ09279.1]
GT1 (1): VpaChn25_0336 [ANZ08937.1]
GT2 (6): VpaChn25_0800 [ANZ09401.1]; VpaChn25_0187 [ANZ08788.1]; VpaChn25_1910 [ANZ10511.1]; VpaChn25_0186 [ANZ08787.1]; VpaChn25_0883 [ANZ09484.1]; VpaChn25_1445 [ANZ10046.1]
GT4 (7): VpaChn25_0223 (fragment) [ANZ08824.1]; VpaChn25_1446 [ANZ10047.1]; VpaChn25_A1299 [ANZ12884.1]; VpaChn25_A1296 [ANZ12881.1]; VpaChn25_1453 [ANZ10054.1]; VpaChn25_1451 [ANZ10052.1]; VpaChn25_1452 [ANZ10053.1]
GT5 (1): VpaChn25_1048 (GlgA) [ANZ09649.1]
GT9 (2): VpaChn25_0188 [ANZ08789.1]; VpaChn25_0197 [ANZ08798.1]
GT19 (1): VpaChn25_2171 (LpxB) [ANZ10772.1]
GT26 (1): VpaChn25_0216 [ANZ08817.1]
GT28 (1): VpaChn25_0417 (MurG) [ANZ09018.1]
GT30 (1): VpaChn25_0196 [ANZ08797.1]
GT35 (1): VpaChn25_A1510 [ANZ13095.1]
GT51 (3): VpaChn25_2435 [ANZ11036.1]; VpaChn25_A1507 (MtgA) [ANZ13092.1]; VpaChn25_2679 [ANZ11280.1]
GT119 (3): VpaChn25_0416 [ANZ09017.1]; VpaChn25_0679 [ANZ09280.1]; VpaChn25_A0012 [ANZ11602.1]
GT121 (1): VpaChn25_1449 [ANZ10050.1]
GTnc (1): VpaChn25_1448 [ANZ10049.1]
PL9 (1): VpaChn25_A0081 [ANZ11671.1]
PL22 (1): VpaChn25_A0083 [ANZ11673.1]
PLnc (1): VpaChn25_0222 [ANZ08823.1]
CE4+CBM12+CBM12 (1): VpaChn25_2567 [ANZ11168.1]
CE9 (1): VpaChn25_0825 (NagA) [ANZ09426.1]
CE11 (1): VpaChn25_0422 (LpxC) [ANZ09023.1]
AA10+CBM5 (1): VpaChn25_A0087 [ANZ11677.1]
AA10+CBM73 (1): VpaChn25_A1487 [ANZ13072.1]
CBM5+CBM73 (1): VpaChn25_1633 [ANZ10234.1]
CBM5+CBM73+GH18 (1): VpaChn25_2203 [ANZ10804.1]
CBM5+GH18+CBM5 (1): VpaChn25_A0779 [ANZ12365.1]
CBM34+GH13 (1): VpaChn25_1963 [ANZ10564.1]
CBM41+CBM48+GH13 (1): VpaChn25_A1527 [ANZ13112.1]
CBM48+GH13 (2): VpaChn25_A1533 [ANZ13118.1]; VpaChn25_A1508 [ANZ13093.1]
CBM50 (2): VpaChn25_2488 [ANZ11089.1]; VpaChn25_2940 [ANZ11541.1]
CBM50+CBM50+CBM50 (1): VpaChn25_2741 [ANZ11342.1]
CBM69 (1): VpaChn25_A1530 [ANZ13115.1]

Together, these records describe Vibrio parahaemolyticus CHN25.